AGORA2 Aeromonas veronii AVNIH1: Inositol phosphate metabolism
Organism: Aeromonas veronii AVNIH1
3 reactions and 1 gene.

1. Myo-Inositol 1-Phosphatase (MI1PP), EC 3.1.3.25
   Water + 1D-myo-inositol 1-phosphate(2-) → myo-inositol + hydrogenphosphate  (cytosol)
   Genes: Aeromonas_veronii_AVNIH1__.RAST.CDS.4194

2. Myo-Inositol 3-Phosphatase (MI3PP), EC 3.1.3.25
   Water + 1D-myo-inositol 3-phosphate(2-) → myo-inositol + hydrogenphosphate  (cytosol)
   Genes: Aeromonas_veronii_AVNIH1__.RAST.CDS.4194

3. Myo-Inositol 4-Phosphatase (MI4PP), EC 3.1.3.25
   Water + 1D-myo-inositol 4-phosphate(2-) → myo-inositol + hydrogenphosphate  (cytosol)
   Genes: Aeromonas_veronii_AVNIH1__.RAST.CDS.4194